L-phenylalanine biosynthesis in Anaerovibrio slackiae

Class: Amino-acid biosynthesis. Proteins placed by automatic annotation (unreviewed entries).

Sub-pathway: phenylpyruvate from prephenate
Step 1 of 1: prephenate dehydratase (EC 4.2.1.51). Genes: pheA (FYJ84_06365, A0A6I2UIQ3)
  prephenate + H(+) = 3-phenylpyruvate + CO2 + H2O [RHEA:21648]
